7-cyano-7-deazaguanine biosynthesis in Arcticibacterium luteifluviistationis

Class: Purine metabolism. Proteins placed by automatic annotation (unreviewed entries).

Member: 6-carboxytetrahydropterin synthase (EC 4.1.2.50). Genes: DJ013_01675 (A0A2Z4G720), DJ013_07895 (A0A2Z4GA28)
  7,8-dihydroneopterin 3'-triphosphate + H2O = 6-carboxy-5,6,7,8-tetrahydropterin + triphosphate + acetaldehyde + 2 H(+) [RHEA:27966]
Member: 7-carboxy-7-deazaguanine synthase (EC 4.3.99.3). Genes: queE (DJ013_02350, A0A2Z4GI82)
  6-carboxy-5,6,7,8-tetrahydropterin + H(+) = 7-carboxy-7-carbaguanine + NH4(+) [RHEA:27974]
